Organism: Sorghum bicolor
Source: MapMan bin assignment (PLAZA 5.0)

Helicase component SKI2 (1):
- LOC8076091 (DExH-box ATP-dependent RNA helicase DExH11)

Component SKI3 (1):
- LOC8062834 (tetratricopeptide repeat protein SKI3)

Component SKI8/VIP3 (1):
LOC8070186

EXO9 interaction GTPase (2):
LOC8085873, LOC8071103

MapMan bin: RNA processing > RNA surveillance > exosome complex > associated co-factor activities > SUPERKILLER (SKI) regulation complex
Identifier: 16.4.1.2.6
Parent bin: RNA processing > RNA surveillance > exosome complex > associated co-factor activities
Child terms with annotated genes: RNA processing > RNA surveillance > exosome complex > associated co-factor activities > SUPERKILLER (SKI) regulation complex > RNA helicase component SKI2 (1); RNA processing > RNA surveillance > exosome complex > associated co-factor activities > SUPERKILLER (SKI) regulation complex > component SKI3 (1); RNA processing > RNA surveillance > exosome complex > associated co-factor activities > SUPERKILLER (SKI) regulation complex > component SKI8/VIP3 (1); RNA processing > RNA surveillance > exosome complex > associated co-factor activities > SUPERKILLER (SKI) regulation complex > associated EXO9 interaction GTPase (SKI7) (2)
